One subsystem of EMBL GEMs Yersinia pestis CO92, a genome-scale metabolic model of Yersinia pestis CO92: 11 reactions and 14 genes.
The model file names no subsystems; reactions are grouped by the subsystem or pathway that their identifiers have in BiGG, VMH, KEGG or MetaCyc, so a group may be only a fragment of its pathway.

1. Sedoheptulose 1,7-bisphosphate D-glyceraldehyde-3-phosphate-lyase, EC 4.1.2.13
   Sedoheptulose 1,7-bisphosphate <=> Dihydroxyacetone phosphate + D-Erythrose 4-phosphate  (cytosol)
   Genes: YP_002345968.1

2. Transaldolase, EC 2.2.1.2
   Glyceraldehyde 3-phosphate + Sedoheptulose 7-phosphate <=> D-Erythrose 4-phosphate + D-Fructose 6-phosphate  (cytosol)
   Genes: YP_002345535.1

3. Transketolase, EC 2.2.1.1
   D-Erythrose 4-phosphate + D-Xylulose 5-phosphate <=> D-Fructose 6-phosphate + Glyceraldehyde 3-phosphate  (cytosol)
   Genes: YP_002345974.1 or (YP_002348209.1 and YP_002348210.1)

4. Transketolase, EC 2.2.1.1
   Alpha-D-Ribose 5-phosphate + D-Xylulose 5-phosphate <=> Glyceraldehyde 3-phosphate + Sedoheptulose 7-phosphate  (cytosol)
   Genes: YP_002345974.1 or (YP_002348209.1 and YP_002348210.1)

5. Glucose 6-phosphate dehydrogenase, EC 1.1.1.49
   D-Glucose 6-phosphate + NADP+ <=> 6-phospho-D-glucono-1,5-lactone + H+ + NADPH  (cytosol)
   Genes: YP_002347048.1

6. 6-phosphogluconolactonase, EC 3.1.1.31
   6-phospho-D-glucono-1,5-lactone + H2O => 6-Phospho-D-gluconate + H+  (cytosol)
   Genes: YP_002346188.1

7. 6-phosphogluconate dehydratase, EC 4.2.1.12
   6-Phospho-D-gluconate => 2-Dehydro-3-deoxy-D-gluconate 6-phosphate + H2O  (cytosol)
   Genes: YP_002347494.1

8. 2-dehydro-3-deoxy-phosphogluconate aldolase, EC 4.1.2.55
   2-Dehydro-3-deoxy-D-gluconate 6-phosphate => Glyceraldehyde 3-phosphate + Pyruvate  (cytosol)
   Genes: YP_002347049.1

9. Phosphogluconate dehydrogenase, EC 1.1.1.44
   6-Phospho-D-gluconate + NADP+ => CO2 + NADPH + D-Ribulose 5-phosphate  (cytosol)
   Genes: YP_002346557.1

10. Ribulose 5-phosphate 3-epimerase, EC 5.1.3.1
   D-Ribulose 5-phosphate <=> D-Xylulose 5-phosphate  (cytosol)
   Genes: YP_002345241.1

11. Ribose-5-phosphate isomerase, EC 5.3.1.6
   Alpha-D-Ribose 5-phosphate <=> D-Ribulose 5-phosphate  (cytosol)
   Genes: YP_002345963.1 or YP_002346318.1 or YP_002348246.1

Subsystem: Pentose phosphate pathway